MLLT1: predicted functional interactions
Reactome functional interaction network. Organism: Homo sapiens.

- MLLT1 has a predicted functional interaction (classifier score) with DOT1L (0.95), ELL2 (0.93).